Organism: Manihot esculenta
Source: MapMan bin assignment (MapMan store resource 540)

Genes assigned to this bin (4):
LOC110619986, LOC110622241, LOC110623859, LOC110618452

MapMan bin: Cellular respiration > oxidative phosphorylation > cytochrome c oxidase complex > plant-specific components > component Cox-X1
Identifier: 2.4.5.2.1
Parent bin: Cellular respiration > oxidative phosphorylation > cytochrome c oxidase complex > plant-specific components
